L-histidine degradation into L-glutamate in Candidatus Xianfuyuplasma coldseepsis

Class: Amino-acid degradation. Proteins placed by automatic annotation (unreviewed entries).

Sub-pathway: N-formimidoyl-L-glutamate from L-histidine
Step 1 of 3: histidine ammonia-lyase (EC 4.3.1.3). Genes: hutH (G4Z02_03235, A0A7L7KQE4)
  L-histidine = trans-urocanate + NH4(+) [RHEA:21232]
Step 2 of 3: urocanate hydratase (EC 4.2.1.49). Genes: G4Z02_03230 (A0A7L7KS80)
  4-imidazolone-5-propanoate = trans-urocanate + H2O [RHEA:13101]
Step 3 of 3: imidazolonepropionase (EC 3.5.2.7). Genes: hutI (G4Z02_03220, A0A7L7KR94)
  4-imidazolone-5-propanoate + H2O = N-formimidoyl-L-glutamate [RHEA:23660]

Not placed at a step:
Other members. Genes: ftcD (G4Z02_03225, A0A7L7KQ06)
